Lipid metabolism > lipid trafficking > endoplasmic reticulum-plastid lipid transfer > TGD lipid importer complex
Utricularia gibba, MapMan bin assignment (PLAZA 5.0)

Identifier: 5.8.2.2
Parent bin: Lipid metabolism > lipid trafficking > endoplasmic reticulum-plastid lipid transfer
Child terms with annotated genes: Lipid metabolism > lipid trafficking > endoplasmic reticulum-plastid lipid transfer > TGD lipid importer complex > permease component TGD1 (2); Lipid metabolism > lipid trafficking > endoplasmic reticulum-plastid lipid transfer > TGD lipid importer complex > substrate binding component TGD2 (1); Lipid metabolism > lipid trafficking > endoplasmic reticulum-plastid lipid transfer > TGD lipid importer complex > ATPase component TGD3 (1)

Lipid metabolism > lipid trafficking > endoplasmic reticulum-plastid lipid transfer > TGD lipid importer complex > permease component TGD1 (2):
unitig_22.g5460, unitig_22.g5461

Lipid metabolism > lipid trafficking > endoplasmic reticulum-plastid lipid transfer > TGD lipid importer complex > substrate binding component TGD2 (1):
unitig_748.g7486

Lipid metabolism > lipid trafficking > endoplasmic reticulum-plastid lipid transfer > TGD lipid importer complex > ATPase component TGD3 (1):
unitig_62.g23780
